Pag.A05G000940.3.v3.1
Organism: Populus alba x Populus glandulosa

Receptors in cell-cell communication lists:
Pag.A09G001417.1.v3.1: listed by PlantPhoneDB; from orthologs
Pag.B09G001481.1.v3.1: listed by PlantPhoneDB; from orthologs